very long chain fatty acid biosynthesis II in Undaria pinnatifida
Subsystem of phaeogem Undaria pinnatifida, a genome-scale metabolic model of Undaria pinnatifida. It holds 16 reactions and 17 genes.

1. 3-oxo-arachidoyl-CoA synthase
   malonyl-CoA + stearoyl-CoA + H+ → 3-oxoicosanoyl-CoA + CO2 + CoA  (cytosol)
   Genes: (UNPIN0469CG0130) or (UNPIN0726CG0080) or (UNPIN0294CG0160) or (UNPIN0036CG0060) or (UNPIN0427CG0090) or (UNPIN0162CG0120) or (UNPIN0726CG0070) or (UNPIN0726CG0070 and UNPIN0726CG0080) or (UNPIN0239CG0100)

2. 3-oxo-arachidoyl-CoA reductase
   3-oxoicosanoyl-CoA + NADPH + H+ → (3R)-3-hydroxy-arachidoyl-CoA + NADP+  (cytosol)
   Genes: (UNPIN0238CG0120 and UNPIN0238CG0130) or (UNPIN0223CG0030) or (UNPIN0253CG0310) or (UNPIN0223CG0020)

3. (3R)-3-hydroxyacyl-CoA hydro-lyase
   (3R)-3-hydroxy-arachidoyl-CoA → trans-arachido-2-enoyl-CoA + H2O  (cytosol)
   Genes: (UNPIN0567CG0010) or (UNPIN2912CG0030)

4. trans-arachidon-2-enoyl-CoA reductase
   trans-arachido-2-enoyl-CoA + NADPH + H+ → arachidoyl-CoA + NADP+  (cytosol)
   Genes: (UNPIN0131CG0130) or (UNPIN0419CG0050)

5. 3-oxo-behenoyl-CoA synthase
   malonyl-CoA + arachidoyl-CoA + H+ → 3-oxobehenoyl-CoA + CO2 + CoA  (cytosol)
   Genes: (UNPIN0469CG0130) or (UNPIN0726CG0080) or (UNPIN0294CG0160) or (UNPIN0036CG0060) or (UNPIN0427CG0090) or (UNPIN0162CG0120) or (UNPIN0726CG0070) or (UNPIN0726CG0070 and UNPIN0726CG0080) or (UNPIN0239CG0100)

6. 3-oxo-behenoyl-CoA reductase
   3-oxobehenoyl-CoA + NADPH + H+ → (3R)-3-hydroxybehenoyl-CoA + NADP+  (cytosol)
   Genes: (UNPIN0238CG0120 and UNPIN0238CG0130) or (UNPIN0223CG0030) or (UNPIN0253CG0310) or (UNPIN0223CG0020)

7. (3R)-3-hydroxyacyl-CoA hydro-lyase
   (3R)-3-hydroxybehenoyl-CoA → trans-docos-2-enoyl-CoA + H2O  (cytosol)
   Genes: (UNPIN0567CG0010) or (UNPIN2912CG0030)

8. trans-docosan-2-enoyl-CoA reductase
   trans-docos-2-enoyl-CoA + NADPH + H+ → docosanoyl-CoA + NADP+  (cytosol)
   Genes: (UNPIN0131CG0130) or (UNPIN0419CG0050)

9. 3-oxo-lignoceronyl-CoA synthase
   malonyl-CoA + docosanoyl-CoA + H+ → 3-oxolignoceroyl-CoA + CO2 + CoA  (cytosol)
   Genes: (UNPIN0726CG0080) or (UNPIN0294CG0160) or (UNPIN0469CG0130) or (UNPIN0427CG0090) or (UNPIN0036CG0060) or (UNPIN0162CG0120) or (UNPIN0239CG0100) or (UNPIN0726CG0070) or (UNPIN0726CG0070 and UNPIN0726CG0080)

10. 3-oxo-lignoceroyl-CoA reductase
   3-oxolignoceroyl-CoA + NADPH + H+ → (3R)-3-hydroxylignoceroyl-CoA + NADP+  (cytosol)
   Genes: (UNPIN0238CG0120 and UNPIN0238CG0130) or (UNPIN0223CG0030) or (UNPIN0253CG0310) or (UNPIN0223CG0020)

11. (3R)-3-hydroxyacyl-CoA hydro-lyase
   (3R)-3-hydroxylignoceroyl-CoA → H2O + trans-lignocer-2-enoyl-CoA  (cytosol)
   Genes: (UNPIN0567CG0010) or (UNPIN2912CG0030)

12. trans-lignocero-2-enoyl-CoA reductase
   trans-lignocer-2-enoyl-CoA + NADPH + H+ → lignoceroyl-CoA + NADP+  (cytosol)
   Genes: (UNPIN0131CG0130) or (UNPIN0419CG0050)

13. 3-oxo-cerotoyl-CoA synthase
   malonyl-CoA + lignoceroyl-CoA + H+ → CO2 + CoA + 3-oxocerotoyl-CoA  (cytosol)
   Genes: (UNPIN0294CG0160) or (UNPIN0469CG0130) or (UNPIN0036CG0060) or (UNPIN0162CG0120) or (UNPIN0726CG0070 and UNPIN0726CG0080) or (UNPIN0726CG0070) or (UNPIN0427CG0090) or (UNPIN0726CG0080) or (UNPIN0239CG0100)

14. 3-oxo-cerotoyl-CoA reductase
   3-oxocerotoyl-CoA + NADPH + H+ → (3R)-3-hydroxycerotoyl-CoA + NADP+  (cytosol)
   Genes: (UNPIN0238CG0120 and UNPIN0238CG0130) or (UNPIN0223CG0030) or (UNPIN0253CG0310) or (UNPIN0223CG0020)

15. (3R)-3-hydroxyacyl-CoA hydro-lyase
   (3R)-3-hydroxycerotoyl-CoA → trans-cerot-2-enoyl-CoA + H2O  (cytosol)
   Genes: (UNPIN0567CG0010) or (UNPIN2912CG0030)

16. trans-cerot-2-enoyl-CoA reductase
   trans-cerot-2-enoyl-CoA + NADPH + H+ → cerotoyl-CoA + NADP+  (cytosol)
   Genes: (UNPIN0419CG0050) or (UNPIN0131CG0130)

Genes: UNPIN0469CG0130, UNPIN0726CG0080, UNPIN0294CG0160, UNPIN0036CG0060, UNPIN0427CG0090, UNPIN0162CG0120, UNPIN0726CG0070, UNPIN0239CG0100, UNPIN0238CG0120, UNPIN0238CG0130, UNPIN0223CG0030, UNPIN0253CG0310, UNPIN0223CG0020, UNPIN0567CG0010, UNPIN2912CG0030, UNPIN0131CG0130, UNPIN0419CG0050